Glycine cleavage in Leptogranulimonas caecicola TOC12

Genome GCF_023168405.1 (Actinomycetota); 1 of 5 orthologous groups present.

- GcvT, Glycine cleavage system protein T (aminomethyltransferase) (COG0404; EC 2.1.2.10): OR601_RS04030 (WP_265592289.1, 297 aa)
Not found in this genome: GcvP1 (COG0403), GcvP2 (COG1003), GcvH (COG0509), Lpd (COG1249)
